GMP biosynthesis in Lacibacter sediminis

Class: Purine metabolism. Proteins placed by automatic annotation (unreviewed entries).

Sub-pathway: GMP from XMP (L-Gln route)
Step 1 of 1: GMP synthase (glutamine-hydrolyzing) (EC 6.3.5.2). Genes: guaA (H4075_14890, A0A7G5XD07)
  XMP + L-glutamine + ATP + H2O = GMP + L-glutamate + AMP + diphosphate + 2 H(+) [RHEA:11680]
